beta-Alanine metabolism - Burkholderia pseudomultivorans
KEGG pathway bpsl00410
Organism: Burkholderia pseudomultivorans (Prokaryotes > Bacteria > Betaproteobacteria > Burkholderia)
Derived from the reference map by orthology, which does not show that the pathway is active here.
Class: Metabolism > Metabolism of other amino acids

[Pyrimidine degradation, uracil => beta-alanine, thymine => 3-aminoisobutanoate (module M00046, complete in this genome)]
(1) Uracil <=> 5,6-Dihydrouracil. 5,6-Dihydrouracil + NAD+ <=> Uracil + NADH + H+ (R00977, EC 1.3.1.1). Catalysed by dihydropyrimidine dehydrogenase (NAD+) subunit PreT: WS57_14310; dihydropyrimidine dehydrogenase (NAD+) subunit PreA: WS57_14315.
(2) 5,6-Dihydrouracil <=> 3-Ureidopropionate. 5,6-Dihydrouracil + H2O <=> 3-Ureidopropionate (R02269, EC 3.5.2.2). Catalysed by dihydropyrimidinase: WS57_00365, WS57_14325.
(3) 3-Ureidopropionate <=> beta-Alanine. 3-Ureidopropionate + H2O <=> beta-Alanine + CO2 + Ammonia (R00905, EC 3.5.1.6). Catalysed by beta-ureidopropionase / N-carbamoyl-L-amino-acid hydrolase: WS57_02225, WS57_02390, WS57_07915, WS57_12385, WS57_14305, WS57_23950.
(4) New starting compound: Thymine => (R)-5,6-Dihydrothymine. (R)-5,6-Dihydrothymine + NAD+ <=> Thymine + NADH + H+ (R11026, EC 1.3.1.1). Catalysed by dihydropyrimidine dehydrogenase (NAD+) subunit PreT: WS57_14310; dihydropyrimidine dehydrogenase (NAD+) subunit PreA: WS57_14315.
(5) (R)-5,6-Dihydrothymine => (R)-3-Ureidoisobutyrate. (R)-5,6-Dihydrothymine + H2O <=> (R)-3-Ureidoisobutyrate (R03055, EC 3.5.2.2). Catalysed by dihydropyrimidinase: WS57_00365, WS57_14325.
(6) (R)-3-Ureidoisobutyrate => (R)-3-Amino-2-methylpropanoate. (R)-3-Ureidoisobutyrate + H2O <=> (R)-3-Amino-2-methylpropanoate + CO2 + Ammonia (R04666, EC 3.5.1.6). Catalysed by beta-ureidopropionase / N-carbamoyl-L-amino-acid hydrolase: WS57_02225, WS57_02390, WS57_07915, WS57_12385, WS57_14305, WS57_23950.

[Further reactions]
Propenoyl-CoA <=> 3-Hydroxypropionyl-CoA. 3-Hydroxypropionyl-CoA <=> Propenoyl-CoA + H2O (R03045, EC 4.2.1.17). Catalysed by enoyl-CoA hydratase: WS57_20150.
3-Oxopropanoate => Acetyl-CoA. 3-Oxopropanoate + CoA + NAD+ <=> Acetyl-CoA + CO2 + NADH + H+ (R00705, EC 1.2.1.18, 1.2.1.27). Catalysed by malonate-semialdehyde dehydrogenase (acetylating) / methylmalonate-semialdehyde dehydrogenase: WS57_03135, WS57_06885, WS57_08375, WS57_25390.
3-Oxopropanoate => Acetyl-CoA. 3-Oxopropanoate + CoA + NADP+ <=> Acetyl-CoA + CO2 + NADPH + H+ (R00706, EC 1.2.1.18). Catalysed by malonate-semialdehyde dehydrogenase (acetylating) / methylmalonate-semialdehyde dehydrogenase: WS57_03135, WS57_06885, WS57_08375, WS57_25390.
3-Oxopropanoate <=> beta-Alanine. L-Alanine + 3-Oxopropanoate <=> Pyruvate + beta-Alanine (R00907, EC 2.6.1.18). Catalysed by beta-alanine--pyruvate transaminase: WS57_06890.
beta-Alanine <=> 3-Oxopropanoate. beta-Alanine + 2-Oxoglutarate <=> 3-Oxopropanoate + L-Glutamate (R00908, EC 2.6.1.19). Catalysed by 4-aminobutyrate aminotransferase: WS57_01295.
beta-Alanine => Pantothenate. ATP + (R)-Pantoate + beta-Alanine <=> AMP + Diphosphate + Pantothenate (R02473, EC 6.3.2.1). Catalysed by pantoate--beta-alanine ligase: WS57_30955.
L-Aspartate => beta-Alanine. L-Aspartate <=> beta-Alanine + CO2 (R00489, EC 4.1.1.11). Catalysed by aspartate 1-decarboxylase: WS57_30960.
3-Aminopropanal => beta-Alanine. 3-Aminopropanal + NAD+ + H2O <=> beta-Alanine + NADH + H+ (R00904, EC 1.2.1.3). Catalysed by aldehyde dehydrogenase (NAD+): WS57_01120, WS57_03625, WS57_16830, WS57_16975, WS57_16995, WS57_17100, WS57_17605, WS57_19035, WS57_24950, WS57_27145, WS57_30830.
4-Aminobutyraldehyde => 4-Aminobutanoate. 4-Aminobutyraldehyde + NAD+ + H2O <=> 4-Aminobutanoate + NADH + H+ (R02549, EC 1.2.1.3). Catalysed by aldehyde dehydrogenase (NAD+): WS57_01120, WS57_03625, WS57_16830, WS57_16975, WS57_16995, WS57_17100, WS57_17605, WS57_19035, WS57_24950, WS57_27145, WS57_30830.

[Modules complete in this genome]
Pyrimidine degradation, uracil => beta-alanine, thymine => 3-aminoisobutanoate (M00046)
